EMBL GEMs Syntrophorhabdus aromaticivorans UI: Nitrogen metabolism
Organism: Syntrophorhabdus aromaticivorans UI
5 reactions and 4 genes.
The model file names no subsystems; reactions are grouped by the subsystem or pathway that their identifiers have in BiGG, VMH, KEGG or MetaCyc, so a group may be only a fragment of its pathway.

reaction | equation | compartment | EC | gene rule | PMID
AGMDA: Agmatine deaminase | Agmatine + H2O → H+ + Ammonium + N-Carbamoylputrescine | cytosol | 3.5.3.12 | - | -
CBPAH: N-carbamoylputrescine amidohydrolase | 2 H+ + 2 H2O + N-Carbamoylputrescine → Bicarbonate + Ammonium + Putrescine | cytosol | - | WP_051409335.1 | -
NO3R1bpp: Nitrate reductase (Ubiquinol-8) | Ubiquinol-8 [cytosol] + Nitrate [periplasm] → Ubiquinone-8 [cytosol] + H2O [periplasm] + Nitrite [periplasm] | several | - | - | -
NORRDX: Nitric oxide reductase (rubredoxin) | 2 H+ + 2 Nitric oxide + 2 Rubredoxin reduced → H2O + Nitrous oxide + 2 Rubredoxin oxidized | cytosol | - | WP_028894048.1 and WP_028894876.1 | -
N2OR: Nitrous oxide reductase (nadh) | H+ + Nitrous oxide + NADH → H2O + NAD+ + Nitrogen | cytosol | 1.7.99.6 | WP_028895844.1 | -

Genes: WP_051409335.1, WP_028895844.1, WP_028894048.1, WP_028894876.1